Terpenoid backbone biosynthesis - Streptococcus ratti
KEGG pathway srat00900
Organism: Streptococcus ratti (Prokaryotes > Bacteria > Bacilli > Streptococcus)
Derived from the reference map by orthology, which does not show that the pathway is active here.
Class: Metabolism > Metabolism of terpenoids and polyketides

C10-C20 isoprenoid biosynthesis, bacteria (module M00364, complete in this genome)
Step 1: Dimethylallyl diphosphate + Isopentenyl diphosphate => Geranyl diphosphate. Dimethylallyl diphosphate + Isopentenyl diphosphate <=> Diphosphate + Geranyl diphosphate (R01658, EC 2.5.1.1). Catalysed by geranylgeranyl diphosphate synthase, type II: FY406_00845.
Step 2: Geranyl diphosphate + Isopentenyl diphosphate => trans,trans-Farnesyl diphosphate. Geranyl diphosphate + Isopentenyl diphosphate <=> Diphosphate + trans,trans-Farnesyl diphosphate (R02003, EC 2.5.1.10). Catalysed by geranylgeranyl diphosphate synthase, type II: FY406_00845.
Step 3: trans,trans-Farnesyl diphosphate + Isopentenyl diphosphate => Geranylgeranyl diphosphate. trans,trans-Farnesyl diphosphate + Isopentenyl diphosphate <=> Diphosphate + Geranylgeranyl diphosphate (R02061, EC 2.5.1.29). Catalysed by geranylgeranyl diphosphate synthase, type II: FY406_00845.

C5 isoprenoid biosynthesis, mevalonate pathway (module M00095, partly present)
Step 1: Acetyl-CoA <=> Acetoacetyl-CoA. Reaction R00238. No gene is listed for this step.
Step 2: Acetoacetyl-CoA + Acetyl-CoA => (S)-3-Hydroxy-3-methylglutaryl-CoA. (S)-3-Hydroxy-3-methylglutaryl-CoA + CoA <=> Acetyl-CoA + H2O + Acetoacetyl-CoA (R01978, EC 2.3.3.10). Catalysed by hydroxymethylglutaryl-CoA synthase: FY406_08395.
Step 3: (S)-3-Hydroxy-3-methylglutaryl-CoA => (R)-Mevalonate. Reaction R02082. No gene is listed for this step.
Step 4: (R)-Mevalonate => (R)-5-Phosphomevalonate. ATP + (R)-Mevalonate <=> ADP + (R)-5-Phosphomevalonate (R02245, EC 2.7.1.36). Catalysed by mevalonate kinase: mvk (FY406_03690).
Step 5: (R)-5-Phosphomevalonate => (R)-5-Diphosphomevalonate. ATP + (R)-5-Phosphomevalonate <=> ADP + (R)-5-Diphosphomevalonate (R03245, EC 2.7.4.2). Catalysed by phosphomevalonate kinase: FY406_08370.
Step 6: (R)-5-Diphosphomevalonate => Isopentenyl diphosphate. ATP + (R)-5-Diphosphomevalonate <=> ADP + Orthophosphate + Isopentenyl diphosphate + CO2 (R01121, EC 4.1.1.33). Catalysed by diphosphomevalonate decarboxylase: mvaD (FY406_08365).
Step 7: Isopentenyl diphosphate <=> Dimethylallyl diphosphate (R01123, EC 5.3.3.2). Catalysed by isopentenyl-diphosphate Delta-isomerase: FY406_08375.

Further reactions
* (S)-3-Hydroxy-3-methylglutaryl-CoA <=> (R)-Mevalonate. (R)-Mevalonate + CoA + 2 NAD+ <=> (S)-3-Hydroxy-3-methylglutaryl-CoA + 2 NADH + 2 H+ (R02081, EC 1.1.1.88). Catalysed by hydroxymethylglutaryl-CoA reductase: FY406_08390.
* 4-(Cytidine 5'-diphospho)-2-C-methyl-D-erythritol => 2-Phospho-4-(cytidine 5'-diphospho)-2-C-methyl-D-erythritol. 4-(Cytidine 5'-diphospho)-2-C-methyl-D-erythritol + ATP <=> 2-Phospho-4-(cytidine 5'-diphospho)-2-C-methyl-D-erythritol + ADP (R05634, EC 2.7.1.148). Catalysed by 4-diphosphocytidyl-2-C-methyl-D-erythritol kinase: FY406_04080.
* trans,trans-Farnesyl diphosphate => di-trans,poly-cis-Undecaprenyl diphosphate. trans,trans-Farnesyl diphosphate + 8 Isopentenyl diphosphate <=> di-trans,poly-cis-Undecaprenyl diphosphate + 8 Diphosphate (R06447, EC 2.5.1.31). Catalysed by undecaprenyl diphosphate synthase: FY406_04900.

Modules complete in this genome
* C10-C20 isoprenoid biosynthesis, bacteria (M00364)
